Lipopolysaccharide biosynthesis in Rhodanobacter thiooxydans

Class: Bacterial outer membrane biogenesis. Proteins placed by automatic annotation (unreviewed entries).

Member: 3-deoxy-8-phosphooctulonate synthase (EC 2.5.1.55). Genes: kdsA (RHOFW104T7_16300, A0A154QFA6)
  D-arabinose 5-phosphate + phosphoenolpyruvate + H2O = 3-deoxy-alpha-D-manno-2-octulosonate-8-phosphate + phosphate [RHEA:14053]
Member: Kdo2-lipid IVA acyltransferase (EC 2.3.1.241). Genes: lpxL (RHOFW104T7_11045, A0A154QHY3)
  an alpha-Kdo-(2->4)-alpha-Kdo-(2->6)-lipid IVA + a fatty acyl-[ACP] = an alpha-Kdo-(2->4)-alpha-Kdo-(2->6)-(acyl)-lipid IVA + holo-[ACP] [RHEA:69396]
